CDP-diacylglycerol biosynthesis in Hymenobacter polaris

Class: Phospholipid metabolism. Proteins placed by automatic annotation (unreviewed entries).

Sub-pathway: CDP-diacylglycerol from sn-glycerol 3-phosphate
Step 3 of 3: phosphatidate cytidylyltransferase (EC 2.7.7.41). Genes: HHL22_17730 (A0A7Y0FP02)
  a 1,2-diacyl-sn-glycero-3-phosphate + CTP + H(+) = a CDP-1,2-diacyl-sn-glycerol + diphosphate [RHEA:16229]
